Multi-process regulation > phosphatidylinositol and inositol phosphate system > biosynthesis > inositol phosphate kinase activities > inositol pentakisphosphate kinase (IPK1)
Glycine max, MapMan bin assignment (PLAZA 5.0)

Identifier: 27.5.1.5.1
Parent bin: Multi-process regulation > phosphatidylinositol and inositol phosphate system > biosynthesis > inositol phosphate kinase activities

Genes assigned to this bin (3):
- IPK1 (inositol pentakisphosphate 2-kinase)
- LOC100782468 (inositol-pentakisphosphate 2-kinase)
- LOC100807360 (inositol-pentakisphosphate 2-kinase)
